Toluene degradation - Actinoplanes sichuanensis
KEGG pathway asic00623
Organism: Actinoplanes sichuanensis (Prokaryotes > Bacteria > Actinomycetota > Actinoplanes)
Derived from the reference map by orthology, which does not show that the pathway is active here.
Class: Metabolism > Xenobiotics biodegradation and metabolism

## Toluene degradation, toluene => benzoate (module M00538, partly present)
1) Toluene => Benzyl alcohol. Reaction R02550. No gene is listed for this step.
2) Benzyl alcohol => Benzaldehyde. Benzyl alcohol + NAD+ <=> Benzaldehyde + NADH + H+ (R01763, EC 1.1.1.90). Catalysed by aryl-alcohol dehydrogenase: Q0Z83_024230, Q0Z83_035590, Q0Z83_053210.
3) Benzaldehyde => Benzoate. Benzaldehyde + NAD+ + H2O <=> Benzoate + NADH + H+ (R01419, EC 1.2.1.28). Catalysed by benzaldehyde dehydrogenase (NAD): Q0Z83_035600.

## Further reactions
  3-Hydroxybenzaldehyde => 3-Hydroxybenzoate. 3-Hydroxybenzaldehyde + NAD+ + H2O <=> 3-Hydroxybenzoate + NADH + H+ (R07667, EC 1.2.1.28). Catalysed by benzaldehyde dehydrogenase (NAD): Q0Z83_035600.
  4-Hydroxybenzaldehyde => 4-Hydroxybenzoate. 4-Hydroxybenzaldehyde + NAD+ + H2O <=> 4-Hydroxybenzoate + NADH + H+ (R01293, EC 1.2.1.28). Catalysed by benzaldehyde dehydrogenase (NAD): Q0Z83_035600.
  3-Chloro-2-methyldienelactone => 3-Chloro-2-methylmaleylacetate. 3-Chloro-2-methyldienelactone + H2O <=> 3-Chloro-2-methylmaleylacetate (R09220, EC 3.1.1.45). Catalysed by carboxymethylenebutenolidase: Q0Z83_090840, Q0Z83_012160.
  2-Chloro-5-methyl-cis-dienelactone => 2-Chloro-5-methylmaleylacetate. 2-Chloro-5-methyl-cis-dienelactone + H2O <=> 2-Chloro-5-methylmaleylacetate (R09222, EC 3.1.1.45). Catalysed by carboxymethylenebutenolidase: Q0Z83_090840, Q0Z83_012160.
  2-Chloro-5-methylmaleylacetate => 5-Methylmaleylacetate. 2-Chloro-5-methylmaleylacetate + NADH + H+ <=> 5-Methylmaleylacetate + NAD+ + Hydrochloric acid (R09223, EC 1.3.1.32). Catalysed by maleylacetate reductase: Q0Z83_037300.
  5-Methylmaleylacetate => 2-Methyl-3-oxoadipate. 5-Methylmaleylacetate + NADH + H+ <=> 2-Methyl-3-oxoadipate + NAD+ (R09224, EC 1.3.1.32). Catalysed by maleylacetate reductase: Q0Z83_037300.
